Pectin degradation in Hymenobacter sedentarius

Class: Glycan metabolism. Proteins placed by automatic annotation (unreviewed entries).

Sub-pathway: 2-dehydro-3-deoxy-D-gluconate from pectin
Step 1 of 5: pectinesterase (EC 3.1.1.11). Genes: AUC43_19455 (A0A0U4AUC2), AUC43_19460 (A0A0U4C2Y9)
  [(1->4)-alpha-D-galacturonosyl methyl ester](n) + n H2O = [(1->4)-alpha-D-galacturonosyl](n) + n methanol + n H(+) [RHEA:22380]
Step 4 of 5: 5-dehydro-4-deoxy-D-glucuronate isomerase (EC 5.3.1.17). Genes: kduI (AUC43_09450, A0A0U3SXL7), kduI (AUC43_01950, A0A0U4AK55)
  5-dehydro-4-deoxy-D-glucuronate = 3-deoxy-D-glycero-2,5-hexodiulosonate [RHEA:23896]
